Organism: Oropetium thomaeum
Source: MapMan bin assignment (PLAZA 5.0)

Component (9):
Ot_Chr1_g21141 Ot_Chr4_g07444 Ot_Chr7_g13270 Ot_Chr1_g04390 Ot_Chr2_g17204 Ot_Chr6_g01593 Ot_Chr10_g16934 Ot_Chr4_g08214 Ot_Chr1_gn31495

Cofactor component (2):
Ot_Chr10_g25568, Ot_Chr4_g07465

MapMan bin: RNA biosynthesis > transcriptional regulation > GRF-GIF transcription factor complex
Identifier: 15.5.50
Parent bin: RNA biosynthesis > transcriptional regulation
Child terms with annotated genes: RNA biosynthesis > transcriptional regulation > GRF-GIF transcription factor complex > component GRF (9); RNA biosynthesis > transcriptional regulation > GRF-GIF transcription factor complex > cofactor component GIF (2)
